putrescine biosynthesis III

Organism: Elaeis guineensis
Source: OilpalmCyc enzyme list, placed on PMN pathways by enzyme name (computationally predicted pathway/genome database)

Identifier: PWY-46
Synonyms: ODC pathway
Pathway class: Putrescine Biosynthesis
Part of: superpathway of polyamine biosynthesis II
Linked pathways: putrescine -> spermidine biosynthesis I
Evidence in the reference record: experimental

Summary (from the reference record of this pathway):
General Backround The polyamines (the most common of which are putrescine, spermidine, and spermine) are a group of positively charged organic polycations that are involved in many biological processes, including binding to nucleic acids, stabilizing membranes, and stimulating several enzymes [PMID 3157043, 4873311, 1409623, 2185470]. While it is clear that polyamines are essential for normal cell growth, we still do not fully understand their specific molecular functions in vivo [PMID 3157043]. putrescine and spermidine are found in all life forms, and spermine is found mostly in eukaryotes. putrescine can be formed either directly from L-ornithine by ornithine decarboxylase (ODC) (see putrescine biosynthesis III) or indirectly from L-arginine by arginine decarboxylase (ADC) (see putrescine biosynthesis I and putrescine biosynthesis II). While the ODC pathway was considered the only mammalian pathway for polyamine biosynthesis, recently the presence of the ADC pathway in mammals has been demonstrated [PMID 11804860, 14738999]. In higher plants the presence of both pathways has been known for some time [PMID 11537482]. In bacteria, both pathways are common, and are often found side by side in the same organism [PMID 3157043]. About This Pathway In the ODC pathway putrescine is generated in a single reaction from L-ornithine by the enzyme ornithine decarboxylase. L-ornithine can be decarboxylated into putrescine for two purposes - either anabolically, for the generation of putrescine as a polyamine on its own, or as a precursor of spermidine, or catabolically, as a carbon and nitrogen source. Catabolic L-ornithine degradation is illustrated in the pathway superpathway of ornithine degradation. Enteric bacteria possess two forms of ornithine decarboxylase, a biosynthetic (or constitutive) form (for example, ornithine decarboxylase, biosynthetic), apparently present in all strains of Escherichia coli, and a biodegradative (or inducible) form (for example, ornithine decarboxylase, degradative), which is present in only some strains of Escherichia coli [PMID 3157043, 1939141]. Other organisms, such as Pseudomonas aeruginosa appear to have only a single ornithine decarboxylase, which is regulated in a complex manner to ensure proper expression for both polyamine biosynthesis and catabolism. Biosynthetic ornithine decarboxylase is inhibited by both putrescine and spermidine, and is activated by GTP and other nucleotides [PMID 4370496]. A synthetic compound, difluoromethylornithine, is a very potent mechanism-based (suicide) irreversible inhibitor of most ornithine decarboxylases, which has attracted much attention [PMID 6421528]. Interestingly, the Escherichia coli K-12 enzyme is completely immune to this inhibitor [PMID 6800359]. The formation of putrescine by the catalytic action of ornithine decarboxylase in Saccharomyces cerevisiae has been determined utilizing null mutants of the encoding gene (Δspe1) which are unable to grow but can be rescued by addition of polyamines to the growth medium [PMID 7929015, 7492339]. The regulation of the ornithine decarboxylase activity in yeast has been proposed to occur via an antizyme-like mechanism which controls the degradation of the enzyme [PMID 11535806].

Reactions in order:
1. H2O + L-arginine => urea + L-ornithine (EC 3.5.3.1; ARGINASE-RXN)
   enzyme: arginase, encoded by p5.00_sc00508_p0004
2. L-ornithine + H+ => putrescine + CO2 (EC 4.1.1.17; ORNDECARBOX-RXN)
   enzyme: ornithine decarboxylase, encoded by p5.00_sc00014_p0126

Genes (2): p5.00_sc00508_p0004, p5.00_sc00014_p0126
